Molybdopterin biosynthesis in Thermoanaerobacter wiegelii Rt8.B1

Class: Cofactor biosynthesis. Proteins placed by automatic annotation (unreviewed entries).

Member: molybdopterin molybdotransferase (EC 2.10.1.1). Genes: Thewi_0386 (G2MUX3), Thewi_0387 (G2MUX4)
  adenylyl-molybdopterin + molybdate = Mo-molybdopterin + AMP + H(+) [RHEA:35047]
Member: GTP 3',8-cyclase (EC 4.1.99.22). Genes: moaA (Thewi_0388, G2MUX5)
  GTP + AH2 + S-adenosyl-L-methionine = (8S)-3',8-cyclo-7,8-dihydroguanosine 5'-triphosphate + 5'-deoxyadenosine + L-methionine + A + H(+) [RHEA:49576]
Member: cyclic pyranopterin monophosphate synthase (EC 4.6.1.17). Genes: moaC (Thewi_0389, G2MUX6)
  (8S)-3',8-cyclo-7,8-dihydroguanosine 5'-triphosphate = cyclic pyranopterin phosphate + diphosphate [RHEA:49580]
Other members. Genes: Thewi_0385 (G2MUX2)
